Formaldehyde degradation in Rhodopseudomonas rhenobacensis

Class: One-carbon metabolism. Proteins placed by automatic annotation (unreviewed entries).

Sub-pathway: formate from formaldehyde (glutathione route)
Step 1 of 3: S-(hydroxymethyl)glutathione synthase (EC 4.4.1.22). Genes: gfa (HNR60_000194, A0A7W7Z0A2)
  S-(hydroxymethyl)glutathione = glutathione + formaldehyde [RHEA:22488]
